Organism: Marchantia polymorpha
Source: MapMan bin assignment (MapMan store resource 538)

Genes assigned to this bin (1):
- mapoly0040s0124

MapMan bin: Coenzyme metabolism > pyridoxalphosphate biosynthesis > pyridoxal 5'-phosphate synthase complex > synthase component
Identifier: 7.7.1.1
Parent bin: Coenzyme metabolism > pyridoxalphosphate biosynthesis > pyridoxal 5'-phosphate synthase complex
